Endocytosis - Lytechinus variegatus (green sea urchin)
KEGG pathway lvg04144
Organism: Lytechinus variegatus (green sea urchin) (Eukaryotes > Animals > other Deuterostomes > Echinoderms)
Projected from a reference pathway through KEGG orthologs, so not all of it need apply to this organism.
Class: Cellular Processes > Transport and catabolism

Interactions and regulation (reference wiring, genes placed by orthology):
121405599 [TGFBR1]/121428697 [TGFBR1]/121410051 [TGFBR2] phosphorylates 121411930 [SMAD3].
The complex of 121413258 [SH3KBP1]/121413275 [SH3KBP1] + 121415962 [SH3GL]/121428385 [SH3GLB1] + 121420354 [CBLB] binds 121405695 [EGFR]/121429404 [EGFR]/121425598 [FGFR2].
The complex of epn1 + 121424591 [EPS15] binds 121405695 [EGFR]/121429404 [EGFR]/121425598 [FGFR2].
rnf41 group (rnf41, 121420354 [CBLB], 121415510 [NEDD4], 121421027 [TRAF6], 121423082 [TRAF6], 121422186 [SMURF], 121423271 [SMURF], 121408140 [WWP1]) ubiquitinates 121405695 [EGFR]/121429404 [EGFR]/121425598 [FGFR2].
121430675 [SRC]/121430693 [SRC] phosphorylates 121407666 [CAV1] group (121407666 [CAV1], 121407873 [CAV1], 121424384 [CAV3], 121424571 [CAV3], 121431370 [CAV3]).
vps45 binds rbsn.
rbsn binds 121418911 [EHD1].
121418911 [EHD1] binds 121417134 [RAB11FIP1_2_5].
121417134 [RAB11FIP1_2_5] binds 121411137 [RAB11B]/121411189 [RAB11B].
chmp5 binds 121407985 [VPS4]/121411095 [VPS4].
121407985 [VPS4]/121411095 [VPS4] binds 121413436 [VTA1]/121413467 [VTA1].
121424782 [CHMP7] binds 121408325 [CHMP4A_B].
121408325 [CHMP4A_B] binds 121411243 [PDCD6IP].
121407653 [CHMP1] group (121407653 [CHMP1], 121407856 [CHMP1], 121413347 [CHMP1], 121413350 [CHMP1], 121413385 [CHMP1]) binds the complex of 121407985 [VPS4]/121411095 [VPS4] + 121413436 [VTA1]/121413467 [VTA1] and 121405803 [CHMP2A]/121413847 [CHMP2B]/121414020 [CHMP2B].
hgs binds stam.
121428769 [FAM125] binds 121411243 [PDCD6IP].

Genes:
121417245: ADP-ribosylation factor 6 [K07941]
121411268: phosphatidylinositol 4-phosphate 5-kinase type-1 alpha-like isoform X1 [K00889; EC 2.7.1.68]
pip5kl1 (121428651): phosphatidylinositol 4-phosphate 5-kinase-like protein 1 [K13712; EC 2.7.1.68]
121405830: phospholipase D1-like [K01115; EC 3.1.4.4]
445810: dynamin-1 isoform X1 [K01528; EC 3.6.5.5]
121427111: clathrin light chain A-like [K04644]
cltc (121408535): clathrin heavy chain 1 [K04646]
121421676: AP-2 complex subunit alpha-2-like isoform X1 [K11824]
121421734: AP-2 complex subunit alpha-2-like isoform X1 [K11824]
121427614: AP-2 complex subunit mu [K11826]
121428084: AP-2 complex subunit mu [K11826]
121419256: AP-2 complex subunit sigma [K11827]
121405599: TGF-beta receptor type-1-like [K04674; EC 2.7.11.30]
121428697: TGF-beta receptor type-1-like isoform X1 [K04674; EC 2.7.11.30]
121410051: TGF-beta receptor type-2-like [K04388; EC 2.7.11.30]
121423664: uncharacterized protein LOC121423664 isoform X1 [K04679]
121423810: uncharacterized protein LOC121423810 isoform X1 [K04679]
121411930: mothers against decapentaplegic homolog 3-like [K23605]
121405695: LOW QUALITY PROTEIN: epidermal growth factor receptor-like [K04361; EC 2.7.10.1]
121429404: receptor tyrosine-protein kinase erbB-4-like [K04361; EC 2.7.10.1]
121425598: fibroblast growth factor receptor-like isoform X1 [K05093; EC 2.7.10.1]
121420354: E3 ubiquitin-protein ligase CBL-B-B-like isoform X1 [K22517; EC 2.3.2.27]
121413258: CD2-associated protein-like isoform X1 [K12470]
121413275: CD2-associated protein-like isoform X1 [K12470]
121415962: endophilin-A3-like isoform X1 [K11247]
121428385: endophilin-B2-like isoform X1 [K11248]
121411778: amphiphysin-like [K12562]
epn1 (121423299): epsin-2-like [K12471]
121424591: epidermal growth factor receptor substrate 15-like 1 isoform X1 [K12472]
spart (121409025): spartin-like [K19366]
121415510: E3 ubiquitin-protein ligase NEDD4-like isoform X1 [K10591; EC 2.3.2.26]
121421027: TNF receptor-associated factor 6-like [K03175; EC 2.3.2.27]
121423082: TNF receptor-associated factor 6-like [K03175; EC 2.3.2.27]
rnf41 (121423723): E3 ubiquitin-protein ligase NRDP1-like [K11981; EC 2.3.2.27]
121422186: hexosaminidase D-like [K04678; EC 2.3.2.26]
121423271: E3 ubiquitin-protein ligase SMURF2-like [K04678; EC 2.3.2.26]
121408140: E3 ubiquitin-protein ligase Su(dx)-like [K05633; EC 2.3.2.26]
121409152: low density lipoprotein receptor adapter protein 1-like [K12474]
121414395: low density lipoprotein receptor adapter protein 1-B-like [K12474]
121414479: low density lipoprotein receptor adapter protein 1-B-like [K12474]
121409142: beta-adrenergic receptor kinase 2-like [K00910; EC 2.7.11.15]
121424943: G protein-coupled receptor kinase 5-like isoform X1 [K08291; EC 2.7.11.16]
121429834: beta-arrestin-1-like [K04439]
121430114: beta-arrestin-1-like [K04439]
actr2 (121419436): actin-related protein 2-A isoform X1 [K17260]
121417429: actin-related protein 3 [K18584]
121422410: actin-related protein 2/3 complex subunit 1A-like [K05757]
121423106: actin-related protein 2/3 complex subunit 1A-A-like [K05757]
121425863: actin-related protein 2/3 complex subunit 2-like [K05758]
121426131: actin-related protein 2/3 complex subunit 2-like [K05758]
121408843: actin-related protein 2/3 complex subunit 3-B-like [K05756]
121410911: actin-related protein 2/3 complex subunit 4 [K05755]
121428377: actin-related protein 2/3 complex subunit 5-A-like [K05754]
121426094: WAS/WASL-interacting protein family member 1-like isoform X1 [K19475]
121411122: heat shock cognate 71 kDa protein-like [K03283]
121411144: heat shock cognate 71 kDa protein [K03283]
121411147: heat shock cognate 71 kDa protein-like [K03283]
121411173: heat shock cognate 71 kDa protein-like [K03283]
121411195: heat shock cognate 71 kDa protein-like [K03283]
121411197: heat shock cognate 71 kDa protein-like [K03283]
121419977: heat shock 70 kDa protein IV-like [K03283]
121419990: heat shock 70 kDa protein IV-like [K03283]
121420235: heat shock 70 kDa protein IV-like [K03283]
121428778: heat shock 70 kDa protein IV-like [K03283]
121428833: heat shock 70 kDa protein IV [K03283]
121411512: WASH complex subunit 4-like [K18465]
washc5 (121430701): WASH complex subunit 5-like isoform X1 [K18464]
washc1 (121410119): WASH complex subunit 1-like isoform X1 [K18461]
121405903: WASH complex subunit 3-like [K18463]
121409944: F-actin-capping protein subunit alpha-1-like [K10364]
121409962: F-actin-capping protein subunit alpha-1-like [K10364]
capzb (121427842): F-actin-capping protein subunit beta-like [K10365]
vps29 (121409203): vacuolar protein sorting-associated protein 29 [K18467]
121417023: vacuolar protein sorting-associated protein 26B-like [K18466]
vps35 (121408030): vacuolar protein sorting-associated protein 35-like [K18468]
121413752: sorting nexin-12-like [K17918]
121414120: LOW QUALITY PROTEIN: sorting nexin-12-like [K17918]
usp8 (121411341): ubiquitin carboxyl-terminal hydrolase 8-like [K11839; EC 3.4.19.12]
121431855: STAM-binding protein-like A [K11866; EC 3.4.19.12]
121410517: ras-related protein Rab-7a-like [K07897; EC 3.6.5.2]
hgs (121422516): hepatocyte growth factor-regulated tyrosine kinase substrate-like isoform X1 [K12182]
stam (121428006): signal transducing adapter molecule 1-like [K04705]
121405898: tumor susceptibility gene 101 protein-like [K12183]
121428769: multivesicular body subunit 12B-like isoform X1 [K12186]
vps28 (121430964): vacuolar protein sorting-associated protein 28 homolog [K12184]
vps37a (121408519): vacuolar protein sorting-associated protein 37A-like [K12185]
121408849: vacuolar protein sorting-associated protein 37B-like isoform X1 [K12185]
121426351: vacuolar-sorting protein SNF8-like [K12188]
121426479: vacuolar-sorting protein SNF8-like [K12188]
121413177: vacuolar protein-sorting-associated protein 36-like [K12190]
121406587: vacuolar protein-sorting-associated protein 25-like [K12189]
121428553: vacuolar protein-sorting-associated protein 25-like [K12189]
chmp6 (121422992): charged multivesicular body protein 6-like [K12195]
121408325: charged multivesicular body protein 4b-like [K12194]
rnf103-chmp3 (121424854): charged multivesicular body protein 3-like [K12193]
121405803: charged multivesicular body protein 2a-like [K12191]
121413847: charged multivesicular body protein 2b-like [K12192]
121414020: charged multivesicular body protein 2b-like [K12192]
121424782: charged multivesicular body protein 7-like [K15053]
121407985: vacuolar protein sorting-associated protein 4B-like [K12196]
121411095: suppressor protein of bem1/bed5 double mutants-like isoform X1 [K12196]
121413436: vacuolar protein sorting-associated protein VTA1 homolog isoform X1 [K12199]
121413467: vacuolar protein sorting-associated protein VTA1 homolog isoform X1 [K12199]
121407653: charged multivesicular body protein 1a-like [K12197]
121407856: charged multivesicular body protein 1a-like [K12197]
121413347: charged multivesicular body protein 1b-like [K12197]
121413350: charged multivesicular body protein 1b-1-like [K12197]
121413385: charged multivesicular body protein 1b-1-like [K12197]
chmp5 (121411409): charged multivesicular body protein 5-like isoform X1 [K12198]
121407044: IST1 homolog isoform X1 [K19476]
121411243: programmed cell death 6-interacting protein-like isoform X1 [K12200]
spg21 (121415628): maspardin-like [K19367]
121413441: cation-independent mannose-6-phosphate receptor-like [K06564]
121413470: LOW QUALITY PROTEIN: cation-independent mannose-6-phosphate receptor-like [K06564]
121415611: sorting nexin-2-like [K17917]
121410322: sorting nexin-5-like [K17920]
snx6 (121418391): sorting nexin-6-like isoform X1 [K17920]
121430675: tyrosine-protein kinase SRK2-like [K05704; EC 2.7.10.2]
121430693: tyrosine-protein kinase SRK2-like [K05704; EC 2.7.10.2]
121411149: ras-like GTP-binding protein RHO [K04513]
121411150: rho-related GTP-binding protein RhoA-B-like isoform X1 [K04513]
121411200: ras-like GTP-binding protein RHO [K04513]
121411201: rho-related GTP-binding protein RhoA-B-like [K04513]
121424930: folate receptor gamma-like [K13649]
121425230: folate receptor gamma-like [K13649]
121407666: caveolin-1-like [K06278]
121407873: caveolin-3-like [K06278]
121424384: caveolin-3-like isoform X1 [K12959]
121424571: caveolin-3-like isoform X1 [K12959]
121431370: caveolin-3-like [K12959]
121410162: early endosome antigen 1-like isoform X1 [K12478]
121424059: ras-related protein Rab-5B-like [K07888]
121406875: rab GTPase-binding effector protein 1-like [K12480]
121408513: rab GTPase-binding effector protein 1-like isoform X1 [K12480]
rbsn (121410163): rabenosyn-5-like [K12481]
121431972: RUN and FYVE domain-containing protein 2-like isoform X1 [K12482]
121418911: EH domain-containing protein 1-like [K12483]
vps45 (121416221): vacuolar protein sorting-associated protein 45-like [K12479]
snx4 (121410050): sorting nexin-4-like isoform X1 [K17919]
121407100: ras-related protein Rab-22A-like [K07891]
121409367: ras-related protein Rab-22A-like [K07891]
121425740: ras-related protein Rab-31-like [K07891]
rab10 (121430744): ras-related protein Rab-10-like isoform X1 [K07903]
121411505: LOW QUALITY PROTEIN: ras-related protein Rab-8A-like [K07901]
121408212: ras-related protein Rab-35-like isoform X1 [K07876]
121411137: ras-related protein Rab-11B-like [K07905]
121411189: ras-related protein Rab-11B-like [K07905]
121417134: rab11 family-interacting protein 2-like isoform X1 [K12484]
121425891: kinesin heavy chain [K10396; EC 5.6.1.3]
121422304: rab11 family-interacting protein 4B-like isoform X1 [K12485]
121426111: partitioning defective 3 homolog isoform X1 [K04237]
121407005: partitioning defective protein 6-like [K06093]
121428018: LOW QUALITY PROTEIN: protein kinase C iota type-like [K06069; EC 2.7.11.13]
121428110: cdc42 homolog [K04393]
121428196: cdc42 homolog [K04393]
121430634: stromal membrane-associated protein 1-like isoform X1 [K12486]
121430639: stromal membrane-associated protein 1-like isoform X1 [K12486]
121406905: ARF GTPase-activating protein GIT2-like [K12487]
121425564: arf-GAP with SH3 domain, ANK repeat and PH domain-containing protein 2-like isoform X1 [K12488]
121427234: arf-GAP with coiled-coil, ANK repeat and PH domain-containing protein 2-like isoform X1 [K12489]
121411652: arf-GAP with GTPase, ANK repeat and PH domain-containing protein 1-like isoform X1 [K12491]
arfgap1 (121430652): ADP-ribosylation factor GTPase-activating protein 1-like isoform X1 [K12492]
121405736: ADP-ribosylation factor GTPase-activating protein 2-like [K12493]
121432026: PH and SEC7 domain-containing protein 1-like isoform X1 [K12494]
121410118: IQ motif and SEC7 domain-containing protein 1-like isoform X1 [K12495]
121422346: cytohesin-1-like isoform X1 [K18441]
121431411: brefeldin A-inhibited guanine nucleotide-exchange protein 1-like isoform X1 [K18442]
121405605: Golgi-specific brefeldin A-resistance guanine nucleotide exchange factor 1-like [K18443]
121418876: ADP-ribosylation factor 1-like [K07937]
121419336: ADP-ribosylation factor 1-like 2 [K07937]
121419341: ADP-ribosylation factor-like [K07937]
121421063: ADP-ribosylation factor 2 [K07937]
121425925: ADP-ribosylation factor 2 [K07937]
121425929: ADP-ribosylation factor 1-like [K07937]
121425930: ADP-ribosylation factor-like [K07937]
121426436: ADP-ribosylation factor-like [K07937]
121411431: ADP-ribosylation factor 4-like [K07939]
